EMBL GEMs Oerskovia turbata NRRL B 8019: Fatty Acid Degradation
Organism: Oerskovia turbata NRRL B 8019
3 reactions and 4 genes.
The model file names no subsystems; reactions are grouped by the subsystem or pathway that their identifiers have in BiGG, VMH, KEGG or MetaCyc, so a group may be only a fragment of its pathway.

reaction | equation | compartment | EC | gene rule | PMID
ACOAD1: Acyl-CoA dehydrogenase (butanoyl-CoA) | Crotonoyl-CoA + H+ + NADH → Butanoyl-CoA + NAD+ | cytosol | 1.3.99.2 | WP_030150356.1 or WP_030150843.1 | -
ACOAD2: Acyl-CoA dehydrogenase (hexanoyl-CoA) | H+ + Trans-Hex-2-enoyl-CoA + NADH → Hexanoyl-CoA (n-C6:0CoA) + NAD+ | cytosol | 1.3.1.44 | WP_030150356.1 or WP_030150843.1 | -
FACOAL140: Fatty acid  CoA ligase  tetradecanoate | ATP + CoA + Tetradecanoate (n-C14:0) → AMP + Diphosphate + Tetradecanoyl-CoA (n-C14:0CoA) | cytosol | - | WP_030150901.1 or WP_084689800.1 | -

Genes: WP_030150356.1, WP_030150843.1, WP_030150901.1, WP_084689800.1